Regulon: Lus10012056.g targets
Species: Linum usitatissimum
Database: PlantRegMap
Method: promoter motif matches that lie in conserved elements or pass the FunTFBS conservation filter

Targets with a functional binding site (FunTFBS) (15):
Lus10005161.g, Lus10005200.g, Lus10011718.g, Lus10013311.g, Lus10014532.g, Lus10014805.g, Lus10022243.g, Lus10025015.g, Lus10031220.g, Lus10031502.g, Lus10031797.g, Lus10034232.g, Lus10036467.g, Lus10038897.g, Lus10041137.g
